Riboflavin biosynthesis in Candidatus Nitrosocosmicus arcticus

Class: Cofactor biosynthesis. Proteins placed by automatic annotation (unreviewed entries).

Sub-pathway: 2-hydroxy-3-oxobutyl phosphate from D-ribulose 5-phosphate
Step 1 of 1: 3,4-dihydroxy-2-butanone-4-phosphate synthase (EC 4.1.99.12). Genes: ribB (NARC_30049, A0A557SXK6)
  D-ribulose 5-phosphate = (2S)-2-hydroxy-3-oxobutyl phosphate + formate + H(+) [RHEA:18457]

Sub-pathway: riboflavin from 2-hydroxy-3-oxobutyl phosphate and 5-amino-6-(D-ribitylamino)uracil
Step 1 of 2: 6,7-dimethyl-8-ribityllumazine synthase (EC 2.5.1.78). Genes: ribH (NARC_30048, A0A557SXK4)
  (2S)-2-hydroxy-3-oxobutyl phosphate + 5-amino-6-(D-ribitylamino)uracil = 6,7-dimethyl-8-(1-D-ribityl)lumazine + phosphate + 2 H2O + H(+) [RHEA:26152]

Not placed at a step:
Member: 2,5-diamino-6-(ribosylamino)-4(3H)-pyrimidinone 5'-phosphate reductase (EC 1.1.1.302). Genes: ribD (NARC_30045, A0A557SXL3)
  2,5-diamino-6-(1-D-ribitylamino)pyrimidin-4(3H)-one 5'-phosphate + NAD(+) = 2,5-diamino-6-(1-D-ribosylamino)pyrimidin-4(3H)-one 5'-phosphate + NADH + H(+) [RHEA:27274]
  2,5-diamino-6-(1-D-ribitylamino)pyrimidin-4(3H)-one 5'-phosphate + NADP(+) = 2,5-diamino-6-(1-D-ribosylamino)pyrimidin-4(3H)-one 5'-phosphate + NADPH + H(+) [RHEA:27278]
